# Alcoholic liver disease - Muntiacus reevesi (Reeves' muntjac)
KEGG pathway mree04936
Organism: Muntiacus reevesi (Reeves' muntjac) (Eukaryotes > Animals > Mammals > Artiodactyla)
Genes are placed on KEGG's reference pathway by orthology. The organism may not use every step.
Class: Human Diseases > Endocrine and metabolic disease

Alcoholic liver disease (ALD) refers to the damages to the liver and its functions due to alcohol overconsumption. It ranges from simple steatosis to steatohepatitis, cirrhosis, and even hepatocellular carcinoma. Alcohol consumption promotes liver inflammation by increasing the translocation of gut-derived endotoxins to the portal circulation and activating Kupffer cells to produce TNF-alpha through the LPS/Toll like receptor (TLR) 4 pathways. TNF-alpha induces hepatocellular damage. When alcohol intake is chronic and heavy, steatosis is caused via generation of acetaldehyde, reactive oxygen species (ROS) and ER stress. ROS inhibits key hepatic transcriptional regulators such as AMP-activated kinase (AMPK) and peroxisome proliferator-activated receptor alpha (PPAR-alpha), which are responsible for fatty acid oxidation and export via ACC and CPT-1. The blockade of AMPK also leads to overexpression of SREBP-1, resulting in an increase of de novo lipogenesis. Moreover, excessive intracellular ROS production induced by ethanol and its metabolite have a critical role in ethanol-induced apoptosis, which may be the critical process in the exacerbation of ALD. It is inferred that the apoptotic signal derived from ROS that was produced by NOX, is mainly transduced through the JNK and p38 MAPK pathways.

[Interactions and regulation (reference wiring, genes placed by orthology)]
* C2 activates C3.
* C3 activates C3AR1.
* C3AR1 indirectly activates NFKB1/RELA.
* NFKB1/RELA has lost its interaction with NFKBIA.
* NFKB1/RELA induces expression of TNF, IL1B, IL6, IL12A/IL12B and CXCL8.
* 136151189 [C4]/136151699 [C4]/136151700 [C4] activates C3.
* C5 activates C5AR1.
* C5AR1 indirectly activates NFKB1/RELA.
* CD14 activates TLR4.
* TLR4 activates the complex of MYD88 + TIRAP.
* Ethanol activates C1QA/C1QB/C1QC.
* Ethanol indirectly activates IL17A.
* IL17A activates the complex of IL17RA + IL17RC.
* The complex of IL17RA + IL17RC indirectly activates NFKBIA.
* The complex of LY96 + TLR4 activates TICAM1.
* TICAM1 activates the complex of TRAF3 + TRAF6.
* MYD88 activates the complex of IRAK1 + IRAK4.
* The complex of IRAK1 + IRAK4 activates TRAF6.
* TRAF6 activates the complex of MAP3K7 + TAB1 + TAB2.
* The complex of MAP3K7 + TAB1 + TAB2 activates CHUK/IKBKB/IKBKG by phosphorylation.
* CHUK/IKBKB/IKBKG phosphorylates NFKBIA.
* TRAF3 activates the complex of TBK1 + IKBKE.
* The complex of TBK1 + IKBKE activates IRF3 by phosphorylation.
* IRF3 induces expression of 136148486 [IFNA] group (136148486 [IFNA], 136148491 [IFNA], 136148502 [IFNA], 136148635 [IFNA]) and 136148258 [IFNB] group (136148258 [IFNB], 136148388 [IFNB], 136148420 [IFNB], 136148421 [IFNB], 136148422 [IFNB], 136148695 [IFNB], 136148700 [IFNB]).
* NFKB1/RELA induces expression of 136152685 [CXCL1_2_3].
* FASLG activates FAS.
* FAS activates FADD.
* FADD activates CASP8.
* CASP8 activates CASP3.
* TNF activates TNFRSF1A.
* TNFRSF1A activates the complex of FADD + TRADD and the complex of RIPK1 + TRADD.
* TNFRSF1A indirectly activates SREBF1.
* The complex of FADD + TRADD activates CASP8.
* The complex of RIPK1 + TRADD activates the complex of MAP3K7 + TAB3 + TAB2.
* The complex of MAP3K7 + TAB3 + TAB2 activates CHUK/IKBKB/IKBKG by phosphorylation.
* SREBF1 indirectly activates SREBF1.
* SREBF1 induces expression of FASN, ACACA, SCD5/SCD and LPIN3/LPIN1/LPIN2.
* TRA2A/TRA2B/136145180 [TRA2] activates LPIN3/LPIN1/LPIN2.
* LPIN3/LPIN1/LPIN2 activates the complex of PPARA + PPARGC1A.
* LPIN3/LPIN1/LPIN2 inhibits SREBF1.
* The complex of PPARA + PPARGC1A induces expression of CPT1A, ACADVL, ACADM, ACOX1/ACOX3 and FABP1.
* ADIPOQ activates ADIPOR1/ADIPOR2.
* ADIPOR1/ADIPOR2 indirectly activates Calcium cation.
* Calcium cation activates CAMKK2.
* CAMKK2 activates PRKAA1 group (PRKAA1, PRKAA2, PRKAB1, PRKAB2, PRKAG3, PRKAG1, PRKAG2) by phosphorylation.
* PRKAA1 group activates PPARGC1A and MLYCD by phosphorylation.
* PRKAA1 group inhibits ACACB and ACACA by phosphorylation.
* PRKAA1 group activates NAD+.
* PRKAA1 group indirectly inhibits SREBF1.
* NAD+ activates SIRT1.
* Ethanol indirectly inhibits ADIPOR1/ADIPOR2 and PRKAA1 group.
* Ethanol activates NOX4.
* NOX4 activates Reactive oxygen species.
* Reactive oxygen species inhibits AKT1/AKT2/AKT3.
* Reactive oxygen species activates MAP3K5, MAP2K3/MAP2K6 and MAP3K14.
* MAP3K5 activates MAP2K4/MAP2K7.
* MAP2K4/MAP2K7 activates MAPK10/MAPK9/MAPK8 by phosphorylation.
* AKT1/AKT2/AKT3 activates CTNNB1 by phosphorylation.
* AKT1/AKT2/AKT3 inhibits GSK3B by phosphorylation.
* GSK3B inhibits CTNNB1 by phosphorylation.
* CTNNB1 activates TCF7 group (TCF7, TCF7L1, TCF7L2, LEF1).
* TCF7 group induces expression of CCND1.
* MAP2K3/MAP2K6 activates MAPK13 group (MAPK13, MAPK14, MAPK11, MAPK12).
* MAP3K14 activates CHUK/IKBKB/IKBKG.
* NFKBIA has lost its interaction with RELA/NFKB1.
* Acetaldehyde indirectly inhibits PRKAA1 group.
* Malonyl-CoA inhibits CPT1A/CPT1B/CPT1C.
* Reactive oxygen species indirectly inhibits PRKAA1 group.

[Genes]
* 136147838: S-(hydroxymethyl)glutathione dehydrogenase / alcohol dehydrogenase [K00121; EC 1.1.1.284, 1.1.1.1]
* ALDH2 (136145664): aldehyde dehydrogenase (NAD+) [K00128; EC 1.2.1.3]
* ALDH1B1 (136148558): aldehyde dehydrogenase (NAD+) [K00128; EC 1.2.1.3]
* ALDH3A2 (136150331): aldehyde dehydrogenase (NAD+) [K00128; EC 1.2.1.3]
* ALDH9A1 (136176333): aldehyde dehydrogenase family 9 member A1 [K00149; EC 1.2.1.47, 1.2.1.3]
* ACOX1 (136149041): acyl-CoA oxidase [K00232; EC 1.3.3.6]
* ACOX3 (136152683): acyl-CoA oxidase [K00232; EC 1.3.3.6]
* ACADM (136150110): acyl-CoA dehydrogenase [K00249; EC 1.3.8.7]
* SCD5 (136152946): stearoyl-CoA desaturase (Delta-9 desaturase) [K00507; EC 1.14.19.1]
* SCD (136160050): stearoyl-CoA desaturase (Delta-9 desaturase) [K00507; EC 1.14.19.1]
* FASN (136149115): (RefSeq) fatty acid synthase [K00665; EC 2.3.1.85]
* C2 (136151285): complement component 2 [K01332; EC 3.4.21.43]
* MLYCD (136160882): malonyl-CoA decarboxylase [K01578; EC 4.1.1.9]
* ACACB (136145611): acetyl-CoA carboxylase / biotin carboxylase 2 [K01946; EC 6.4.1.2, 6.3.4.14, 2.1.3.15]
* CTNNB1 (136166600): catenin beta 1 [K02105]
* CASP3 (136176683): caspase 3 [K02187; EC 3.4.22.56]
* FADD (136169833): FAS-associated death domain protein [K02373]
* NFKB1 (136148014): nuclear factor NF-kappa-B p105 subunit [K02580]
* TCF7 (136167824): transcription factor 7 [K02620]
* RIPK1 (136151941): receptor-interacting serine/threonine-protein kinase 1 [K02861; EC 2.7.11.1]
* GSK3B (136173713): glycogen synthase kinase 3 beta [K03083; EC 2.7.11.26]
* TNF (136151437): tumor necrosis factor superfamily, member 2 [K03156]
* TNFRSF1A (136173123): tumor necrosis factor receptor superfamily member 1A [K03158]
* TRADD (136161056): tumor necrosis factor receptor type 1-associated DEATH domain protein [K03171]
* TRAF3 (136147082): TNF receptor-associated factor 3 [K03174]
* TRAF6 (136174235): TNF receptor-associated factor 6 [K03175; EC 2.3.2.27]
* C1QA (136163077): complement C1q subcomponent subunit A [K03986]
* C1QB (136163079): complement C1q subcomponent subunit B [K03987]
* C1QC (136164688): complement C1q subcomponent subunit C [K03988]
* 136151189: LOW QUALITY PROTEIN: complement C4-A-like [K03989]
* 136151699: complement C4-like [K03989]
* 136151700: complement C4 isoform X1 [K03989]
* C3 (136155799): (RefSeq) complement C3 [K03990]
* C5 (136176665): complement component 5 [K03994]
* C3AR1 (136160000): C3a anaphylatoxin chemotactic receptor [K04009]
* C5AR1 (136161491): C5a anaphylatoxin chemotactic receptor 1 [K04010]
* FASLG (136169029): (RefSeq) tumor necrosis factor ligand superfamily member 6 [K04389]
* FAS (136159960): tumor necrosis factor receptor superfamily member 6 [K04390]
* CD14 (136156191): (RefSeq) monocyte differentiation antigen CD14 [K04391]
* CASP8 (136164999): caspase 8 [K04398; EC 3.4.22.61]
* TAB1 (136174220): TAK1-binding protein 1 [K04403]
* TAB2 (136165167): TAK1-binding protein 2 [K04404]
* MAP3K5 (136165208): mitogen-activated protein kinase kinase kinase 5 [K04426; EC 2.7.11.25]
* MAP3K7 (136150660): mitogen-activated protein kinase kinase kinase 7 [K04427; EC 2.7.11.25]
* MAP2K4 (136148887): mitogen-activated protein kinase kinase 4 [K04430; EC 2.7.12.2]
* MAP2K7 (136155778): mitogen-activated protein kinase kinase 7 [K04431; EC 2.7.12.2]
* MAP2K3 (136149545): mitogen-activated protein kinase kinase 3 [K04432; EC 2.7.12.2]
* MAP2K6 (136150052): mitogen-activated protein kinase kinase 6 [K04433; EC 2.7.12.2]
* MAPK10 (136152807): mitogen-activated protein kinase 8/9/10 (c-Jun N-terminal kinase) [K04440; EC 2.7.11.24]
* MAPK9 (136155485): mitogen-activated protein kinase 8/9/10 (c-Jun N-terminal kinase) [K04440; EC 2.7.11.24]
* MAPK8 (136159918): mitogen-activated protein kinase 8/9/10 (c-Jun N-terminal kinase) [K04440; EC 2.7.11.24]
* MAPK13 (136151288): p38 MAP kinase [K04441; EC 2.7.11.24]
* MAPK14 (136151773): p38 MAP kinase [K04441; EC 2.7.11.24]
* MAPK11 (136160594): p38 MAP kinase [K04441; EC 2.7.11.24]
* MAPK12 (136175484): p38 MAP kinase [K04441; EC 2.7.11.24]
* AKT1 (136147120): RAC serine/threonine-protein kinase [K04456; EC 2.7.11.1]
* AKT2 (136161334): RAC serine/threonine-protein kinase [K04456; EC 2.7.11.1]
* AKT3 (136168320): RAC serine/threonine-protein kinase [K04456; EC 2.7.11.1]
* MAP3K14 (136149661): mitogen-activated protein kinase kinase kinase 14 [K04466; EC 2.7.11.25]
* CHUK (136160045): inhibitor of nuclear factor kappa-B kinase subunit alpha [K04467; EC 2.7.11.10]
* TCF7L1 (136162844): transcription factor 7-like 1 [K04490]
* TCF7L2 (136160134): transcription factor 7-like 2 [K04491]
* LEF1 (136147821): lymphoid enhancer-binding factor 1 [K04492]
* CCND1 (136169829): G1/S-specific cyclin-D1 [K04503]
* IL1B (136162876): interleukin 1 beta [K04519]
* MYD88 (136167733): myeloid differentiation primary response protein MyD88 [K04729]
* IRAK1 (136153383): interleukin-1 receptor-associated kinase 1 [K04730; EC 2.7.11.1]
* IRAK4 (136167200): interleukin-1 receptor-associated kinase 4 [K04733; EC 2.7.11.1]
* NFKBIA (136147363): NF-kappa-B inhibitor alpha [K04734]
* RELA (136169741): transcription factor p65 [K04735]
* IL17RA (136173540): interleukin 17 receptor A [K05164]
* IL17RC (136166631): interleukin 17 receptor C [K05166]
* 136157188: lipopolysaccharide-binding protein-like [K05399]
* LBP (136157994): (RefSeq) lipopolysaccharide-binding protein [K05399]
* LY96 (136144975): lymphocyte antigen 96 [K05400]
* TIRAP (136169553): toll-interleukin 1 receptor (TIR) domain-containing adaptor protein [K05403]
* IL6 (136171080): interleukin 6 [K05405]
* IL12A (136173428): interleukin 12A [K05406]
* TBK1 (136167252): TANK-binding kinase 1 [K05410; EC 2.7.11.10]
* IRF3 (136161546): interferon regulatory factor 3 [K05411]
* 136148486: interferon alpha-1-like [K05414]
* 136148491: interferon alpha-1-like [K05414]
* 136148502: interferon alpha-1-like [K05414]
* 136148635: interferon alpha-1-like [K05414]
* 136148258: interferon beta-2-like [K05415]
* 136148388: interferon beta-2 [K05415]
* 136148420: interferon beta-2-like [K05415]
* 136148421: interferon beta-2-like [K05415]
* 136148422: interferon beta-2-like [K05415]
* 136148695: interferon beta-2-like [K05415]
* 136148700: interferon beta-2-like [K05415]
* IL12B (136168636): interleukin 12B [K05425]
* IL17A (136151715): interleukin 17A [K05489]
* 136152685: growth-regulated protein homolog beta-like [K05505]
* TICAM1 (136155836): toll-like receptor adapter molecule 1 [K05842]
* SREBF1 (136149529): sterol regulatory element-binding transcription factor 1 [K07197]
* PRKAA1 (136146518): 5'-AMP-activated protein kinase, catalytic alpha subunit [K07198; EC 2.7.11.31]
* PRKAA2 (136151160): 5'-AMP-activated protein kinase, catalytic alpha subunit [K07198; EC 2.7.11.31]
* PRKAB1 (136145880): 5'-AMP-activated protein kinase, regulatory beta subunit [K07199]
* PRKAB2 (136146712): 5'-AMP-activated protein kinase, regulatory beta subunit [K07199]
* PRKAG3 (136163214): 5'-AMP-activated protein kinase, regulatory gamma subunit [K07200]
* PRKAG1 (136167168): 5'-AMP-activated protein kinase, regulatory gamma subunit [K07200]
* PRKAG2 (136170900): 5'-AMP-activated protein kinase, regulatory gamma subunit [K07200]
* FOXO1 (136144234): forkhead box protein O1 [K07201]
* PPARGC1A (136147941): alpha peroxisome proliferator-activated receptor gamma coactivator 1-alpha [K07202]
* IKBKB (136176458): inhibitor of nuclear factor kappa-B kinase subunit beta [K07209; EC 2.7.11.10]
* IKBKG (136154009): inhibitor of nuclear factor kappa-B kinase subunit gamma [K07210]
* IKBKE (136169959): inhibitor of nuclear factor kappa-B kinase subunit epsilon [K07211; EC 2.7.11.10]
* PPARA (136175134): peroxisome proliferator-activated receptor alpha [K07294]
* ADIPOQ (136173202): adiponectin [K07296]
* ADIPOR1 (136168646): adiponectin receptor [K07297]
* ADIPOR2 (136173474): adiponectin receptor [K07297]
* CAMKK2 (136145601): calcium/calmodulin-dependent protein kinase kinase 2 [K07359; EC 2.7.11.17]
* CYP2E1 (136158385): cytochrome P450 family 2 subfamily E1 [K07415; EC 1.14.14.-]
* FABP1 (136162860): fatty acid-binding protein 1, liver [K08750]
* CPT1A (136169822): carnitine O-palmitoyltransferase 1, liver isoform [K08765; EC 2.3.1.21]
* FOXO3 (136150901): forkhead box protein O3 [K09408]
* ACADVL (136150050): very long chain acyl-CoA dehydrogenase [K09479; EC 1.3.8.9]
* CXCL8 (136152981): interleukin 8 [K10030]
* TLR4 (136176610): toll-like receptor 4 [K10160]
* ACACA (136150274): acetyl-CoA carboxylase / biotin carboxylase 1 [K11262; EC 6.4.1.2, 6.3.4.14, 2.1.3.15]
* SIRT1 (136159802): NAD-dependent protein deacetylase sirtuin 1 [K11411; EC 2.3.1.286]
* TAB3 (136153335): TAK1-binding protein 3 [K12793]
* 136145180: transformer-2 protein [K12897]
* TRA2A (136171179): transformer-2 protein [K12897]
* TRA2B (136173672): transformer-2 protein [K12897]
* 136147841: alcohol dehydrogenase 1/7 [K13951; EC 1.1.1.1]
* 136147877: alcohol dehydrogenase 6 [K13952; EC 1.1.1.1]
* 136147907: alcohol dehydrogenase 4 [K13980; EC 1.1.1.1]
* ALDH7A1 (136155946): aldehyde dehydrogenase family 7 member A1 [K14085; EC 1.2.1.31, 1.2.1.8, 1.2.1.3]
* LPIN3 (136159603): phosphatidate phosphatase LPIN [K15728; EC 3.1.3.4]
* LPIN1 (136163845): phosphatidate phosphatase LPIN [K15728; EC 3.1.3.4]
* LPIN2 (136166384): phosphatidate phosphatase LPIN [K15728; EC 3.1.3.4]
* CPT1B (136160640): carnitine O-palmitoyltransferase 1, muscle isoform [K19523; EC 2.3.1.21]
* CPT1C (136158886): carnitine O-palmitoyltransferase 1, brain isoform [K19524; EC 2.3.1.21]
* NOX4 (136169079): NADPH oxidase 4 [K21423; EC 1.6.3.-]
